Clusters of the STRING functional association network
Organism: Helianthus annuus

Mixed, incl. Pectate lyase superfamily protein, and Glycosyl hydrolases family 28: A0A251SJ41, A0A251SJQ9, A0A251T0S0, A0A251UBJ9, A0A251VAW7, A0A251VNN8
Mixed, incl. Plectin/S10 domain, and 40S ribosomal protein S29/30S ribosomal protein S14 type Z: A0A251RUI6, RS16, A0A251TXQ1, A0A251UBC5, A0A251UV10
Pectate lyase superfamily protein, and Glycoside hydrolase, family 28: A0A251SM41, A0A251SRP3, A0A251TMH8, A0A251UAY2, A0A251VIP3, A0A251VNB1
Glycoside hydrolase, family 28: A0A251SRT7, PGLR2, A0A251UKE1, A0A251V0V3, A0A251VJH9, A0A251VRG4
Mixed, incl. Aldo/keto reductase, conserved site, and alpha-L-arabinofuranosidase activity: ARA1, A0A251RLS7, A0A251RPQ7, AK1A1, ATGLCAK, AK1A1-2, A0A251SMY8, A0A251SPF3, A0A251SSL2, MIOX1, A0A251T1Q0, GALUR, A0A251T735, PGLR-2, XYL2, A0A251TK00, ABFA, A0A251TL76, A0A251U0D3, COR12, A0A251U6S4, MIOX4, ASD1, A0A251ULB2, A0A251V282, A0A251V2L5, PGLR-4, A0A251V751, GalAK, PGLR-5
Mixed, incl. Aldo/keto reductase, conserved site, and GHMP kinase N-terminal domain: ARA1, A0A251RPQ7, AK1A1, ATGLCAK, AK1A1-2, A0A251SMY8, A0A251SPF3, A0A251SSL2, MIOX1, A0A251T1Q0, GALUR, PGLR-2, ABFA, A0A251TL76, A0A251U0D3, COR12, A0A251U6S4, MIOX4, ASD1, A0A251ULB2, A0A251V282, PGLR-4, GalAK, PGLR-5
Aldo/keto reductase, conserved site, and GHMP kinase N-terminal domain: ARA1, A0A251RPQ7, AK1A1, ATGLCAK, AK1A1-2, A0A251SSL2, MIOX1, A0A251T1Q0, GALUR, PGLR-2, ABFA, A0A251U0D3, A0A251U6S4, MIOX4, ASD1, A0A251V282, PGLR-4, GalAK
Mixed, incl. GHMP kinase N-terminal domain, and Aldo-keto reductase family 4C: ARA1, A0A251RPQ7, AK1A1, ATGLCAK, AK1A1-2, A0A251SSL2, MIOX1, ABFA, MIOX4, ASD1, A0A251V282, GalAK
Aldo-keto reductase family 4C, and Mevalonate kinase activity: A0A251RPQ7, ATGLCAK, A0A251SSL2, MIOX1, MIOX4, A0A251V282
Mixed, incl. Plant invertase/pectin methylesterase inhibitor, and MADS SRF-like: A0A251RMH7, A0A251RXX3, A0A251U2R7, A0A251UE52, A0A251UFR0, A0A251US47, A0A251VKP0
Glucose metabolic process, and Enolase, N-terminal: A0A251RMC1, GAPC-2, A0A251RPQ1, G3PC3, G3PA, G3PC, A0A251RVM7, TPIC, ENO, A0A251S332, A0A251S481, A0A251S4G9, A0A251S4L0, PKP1, A0A251SB44, A0A251SB51, G3PB, ALF1, A0A251SDV8, A0A251SFD5, A0A251SIH1, A0A251SKM6, A0A251SNB2, A0A251SP12, A0A251SSB4, G3PC-4, A0A251T816, A0A251T8V9, GAPCP-2, A0A251TAV7, LOS2, F16P2, A0A251TGV8, A0A251TJF9, A0A251U0Y5, ATCTIMC, TKTC, A0A251U7W6, F16P1, TAL, ENO1, TPIS, ENOC, G3PB-2, GPMA, ENO1-2, PGKY, A0A251UZM5, TKTC-2, GAPN, ALDH11A3, A0A251VBE5, A0A251VHL0, PMGI, A0A251VKD9, A0A251VS40, ENO2, PGK3
Mixed, incl. Gluconeogenesis, and Glyceraldehyde 3-phosphate dehydrogenase, catalytic domain: A0A251RMC1, GAPC-2, G3PA, A0A251RVM7, TPIC, ENO, A0A251S332, A0A251S481, A0A251S4G9, A0A251S4L0, PKP1, A0A251SB44, A0A251SB51, G3PB, ALF1, A0A251SDV8, A0A251SIH1, A0A251SKM6, A0A251SNB2, A0A251SP12, A0A251T816, A0A251T8V9, GAPCP-2, A0A251TAV7, LOS2, F16P2, A0A251TGV8, A0A251TJF9, A0A251U0Y5, ATCTIMC, TKTC, A0A251U7W6, F16P1, TAL, ENO1, TPIS, ENOC, G3PB-2, GPMA, ENO1-2, PGKY, A0A251UZM5, TKTC-2, GAPN, ALDH11A3, A0A251VBE5, A0A251VHL0, PMGI, A0A251VKD9, A0A251VS40, ENO2, PGK3
Mixed, incl. Gluconeogenesis, and Enolase, conserved site: G3PA, TPIC, ENO, A0A251S4G9, A0A251SB44, A0A251SB51, G3PB, A0A251SDV8, A0A251SKM6, A0A251SP12, A0A251T8V9, A0A251TAV7, LOS2, A0A251TGV8, ATCTIMC, A0A251U7W6, TPIS, G3PB-2, GPMA, ENO1-2, PGKY, A0A251UZM5, GAPN, ALDH11A3, A0A251VHL0, PMGI, A0A251VS40, ENO2, PGK3
Mixed, incl. Phosphoglycerate mutase activity, and Enolase, conserved site: TPIC, ENO, A0A251S4G9, A0A251SB44, A0A251SB51, A0A251SP12, A0A251T8V9, LOS2, A0A251TGV8, A0A251U7W6, GPMA, ENO1-2, PGKY, A0A251UZM5, GAPN, ALDH11A3, PMGI
Mixed, incl. Phosphoglycerate mutase, 2,3-bisphosphoglycerate-independent, and Triglyceride mobilization: A0A251SB44, A0A251SP12, A0A251T8V9, ENO1-2, PGKY, A0A251UZM5, ALDH11A3, PMGI
Mixed, incl. Triglyceride mobilization, and Lactaldehyde dehydrogenase activity: TPIC, ENO, A0A251TGV8, A0A251U7W6, GAPN
Mixed, incl. Phosphoglycerate kinase, and glyceraldehyde-3-phosphate dehydrogenase (NADP+) (phosphorylating) activity: G3PA, G3PB, A0A251SDV8, TPIS, A0A251VHL0, A0A251VS40, PGK3
Mixed, incl. Fructose 1,6-bisphosphate metabolic process, and Transketolase, bacterial-like: A0A251RMC1, GAPC-2, A0A251RVM7, A0A251S332, A0A251S4L0, ALF1, A0A251SIH1, A0A251T816, GAPCP-2, F16P2, A0A251U0Y5, TKTC, F16P1, TAL, TKTC-2, A0A251VBE5, A0A251VKD9
Mixed, incl. Transketolase, bacterial-like, and Transaldolase activity: A0A251RMC1, A0A251S4L0, ALF1, A0A251T816, F16P2, TKTC, F16P1, TAL, TKTC-2, A0A251VBE5, A0A251VKD9
Transketolase, bacterial-like, and Transaldolase activity: A0A251S4L0, TKTC, F16P1, TAL, A0A251VBE5, A0A251VKD9
Cytosolic small ribosomal subunit: A0A251RSV8, A0A251RW48, A0A251RWP1, A0A251RXV4, A0A251S767, A0A251T6F7, RS26B, A0A251TBM0, A0A251TLV3, A0A251TQB4, A0A251UIP6, A0A251UT12, RS16-3, A0A251V3M7, RS8-2, A0A251VDK6
Mixed, incl. NAD binding domain of 6-phosphogluconate dehydrogenase, and Signal peptide peptidase A-like, C-terminal: A0A251RS64, A0A251SN66, SCL8, A0A251TRC5, A0A251U0Q1, A0A251U0W8, A0A251U6L5, A0A251UED1, A0A251UF81, SPPA, A0A251VFJ9, A0A251VPF0
Mixed, incl. 3-hydroxyisobutyrate dehydrogenase-related, conserved site, and AMP deaminase: A0A251RS64, SCL8, A0A251TRC5, A0A251U0Q1, A0A251VFJ9, A0A251VPF0
Mixed, incl. Plectin/S10 domain, and Ribosomal protein S30: A0A251RW48, A0A251RWP1, A0A251RXV4, A0A251T6F7, RS26B, A0A251TBM0, A0A251TQB4, A0A251UIP6, RS16-3, A0A251VDK6
Alpha-D-phosphohexomutase superfamily, and glucose-6-phosphate isomerase activity: A0A251RU41, PGM2, A0A251US23, A0A251VL67, A0A251VNQ8
Sedoheptulose-1,7-bisphosphatase, and Transketolase family: A0A251S9S8, S17P, SBPASE, A0A251UI47, F16P2-2
Mixed, incl. Plectin/S10 domain, and 40S ribosomal protein S29/30S ribosomal protein S14 type Z: A0A251RW48, A0A251RXV4, A0A251T6F7, A0A251TBM0, RS16-3
Fructose and mannose metabolism: A0A251RT28, PFK5, MPI, HXK1, A0A251SGT6, DHSO, HKL1, ATHXK2, DIN9, HKL3, MEE31, A0A251TDF8, A0A251TNQ2, A0A251TRU4, PGI1, A0A251TW21, A0A251TY36, G6PI1, PFP-ALPHA-2, F2KP, PFK4, PFK, A0A251UFL8, A0A251UFX0, PMM, PFK3, HXK2, A0A251UQ28, HXK2-2, A0A251UY42, PFK-2, A0A251V199, F16P1-2, FKGP, PFK7, XK-2, ATHXK4, A0A251VKY2, A0A251VQ09, SCRK2
Fructose and mannose metabolism: PFK5, MPI, HXK1, HKL1, DIN9, HKL3, MEE31, A0A251TDF8, A0A251TNQ2, A0A251TRU4, PGI1, A0A251TW21, A0A251TY36, G6PI1, F2KP, PFK4, A0A251UFL8, PMM, PFK3, HXK2, HXK2-2, A0A251UY42, PFK-2, A0A251V199, F16P1-2, PFK7, ATHXK4, A0A251VKY2, A0A251VQ09
Fructose and mannose metabolism: PFK5, MPI, HXK1, HKL1, DIN9, HKL3, MEE31, A0A251TDF8, PGI1, A0A251TW21, A0A251TY36, G6PI1, F2KP, PFK4, A0A251UFL8, PMM, HXK2, A0A251UY42, A0A251V199, F16P1-2, PFK7, ATHXK4, A0A251VQ09
Hexokinase activity, and Pyrophosphate-dependent phosphofructokinase TP0108-type: PFK5, HXK1, HKL1, HKL3, A0A251TDF8, PGI1, A0A251TW21, A0A251TY36, G6PI1, F2KP, PFK4, A0A251UFL8, HXK2, A0A251UY42, F16P1-2, PFK7, ATHXK4, A0A251VQ09
Hexokinase activity, and Gluconeogenesis: PFK5, HKL1, HKL3, A0A251TDF8, PGI1, A0A251TW21, A0A251TY36, G6PI1, PFK4, A0A251UFL8, HXK2, A0A251UY42, A0A251VQ09
Fructokinase activity, and Gluconeogenesis: PFK5, HKL3, A0A251TDF8, A0A251TY36, G6PI1, HXK2
Phosphomannose isomerase, type I, conserved site, and Phosphomannomutase: MPI, DIN9, MEE31, PMM, A0A251V199
Sorbitol dehydrogenase-like, and Ribokinase/fructokinase: A0A251SGT6, DHSO, A0A251UFX0, FKGP, SCRK2
Pentose-phosphate shunt, and Phosphoribulokinase: A0A251RMG9, G6PD1, A0A251RUH4, A0A251RV17, A0A251RVY0, G6PD, RPI2, A0A251S9N5, RPIA, A0A251SB79, XK-1, A0A251SFQ1, A0A251SJE9, A0A251SRT2, PRK, A0A251SVW4, PGL1, A0A251T0X7, G6PDC, A0A251TBV8, A0A251TK23, A0A251TLE5, A0A251TPS7, A0A251TRT6, A0A251TWA3, A0A251TY38, A0A251U4U5, 6PGL1, A0A251U6G0, A0A251U9A5, RPE, A0A251UCL5, A0A251UI13, A0A251UIK6, A0A251UJ06, A0A251UYU7, A0A251V2L6, PGL2, A0A251V3V5, A0A251V3W6, PGL4, A0A251V6P0, A0A251V9X3, A0A251VAN5, A0A251VC08, A0A251VF69, A0A251VFS0, RPE-2, G6PDC-2, DRT102, KPPR, A0A251VL72, A0A251VMV2
Pentose-phosphate shunt, non-oxidative branch, and Insulin effects increased synthesis of Xylulose-5-Phosphate: A0A251RMG9, RPI2, A0A251S9N5, RPIA, XK-1, A0A251SFQ1, A0A251SJE9, A0A251SRT2, PRK, A0A251SVW4, A0A251T0X7, A0A251TBV8, A0A251TK23, A0A251TLE5, A0A251TRT6, A0A251TWA3, A0A251U4U5, A0A251U9A5, RPE, A0A251UCL5, A0A251UI13, A0A251UIK6, A0A251UJ06, A0A251UYU7, A0A251V6P0, A0A251V9X3, A0A251VAN5, A0A251VC08, A0A251VF69, A0A251VFS0, RPE-2, DRT102, KPPR, A0A251VL72, A0A251VMV2
Pentose-phosphate shunt, non-oxidative branch, and Insulin effects increased synthesis of Xylulose-5-Phosphate: A0A251RMG9, RPI2, A0A251S9N5, RPIA, XK-1, A0A251SFQ1, A0A251SJE9, PRK, A0A251SVW4, A0A251T0X7, A0A251TBV8, A0A251TK23, A0A251TLE5, A0A251TWA3, A0A251U4U5, RPE, A0A251UCL5, A0A251UI13, A0A251UIK6, A0A251UJ06, A0A251V6P0, A0A251V9X3, A0A251VC08, A0A251VF69, A0A251VFS0, RPE-2, DRT102, KPPR, A0A251VL72, A0A251VMV2
Mixed, incl. Pentose-phosphate shunt, non-oxidative branch, and Pentose shunt: RPI2, A0A251S9N5, RPIA, XK-1, A0A251SFQ1, A0A251SJE9, PRK, A0A251T0X7, A0A251TBV8, A0A251TK23, A0A251TLE5, A0A251TWA3, A0A251U4U5, RPE, A0A251UCL5, A0A251UI13, A0A251UIK6, A0A251UJ06, A0A251V6P0, A0A251V9X3, A0A251VFS0, RPE-2, KPPR, A0A251VMV2
Pentose-phosphate shunt, non-oxidative branch, and Pentose shunt: RPI2, RPIA, XK-1, A0A251SJE9, PRK, A0A251T0X7, A0A251TBV8, A0A251TK23, A0A251TWA3, RPE, A0A251UCL5, A0A251V9X3, A0A251VFS0, RPE-2, KPPR
